2663847.3 (emmamglass/ProbioticsAndWomensHealth): genome-scale metabolic model of Arsenicicoccus cauae
File 2663847.3.sbml in the GitHub repository emmamglass/ProbioticsAndWomensHealth.

The model has 1170 reactions, 1311 metabolites and 812 genes. Metabolites by compartment: cytosol 1267, extracellular 44.
The model file names no subsystems; reactions are grouped by the subsystem or pathway that their identifiers have in BiGG, VMH, KEGG or MetaCyc, so a group may be only a fragment of its pathway.

Subsystems (reactions, genes):
- Reactions with no subsystem: 105, 114
- Purine metabolism: 71, 67
- Pyrimidine metabolism: 66, 41
- Exchange and demand reactions: 45, 0
- Transport: 37, 0
- Fatty acid biosynthesis: 31, 15
- Glycolysis / Gluconeogenesis: 26, 51
- Porphyrin and chlorophyll metabolism: 24, 26
- Arginine and proline metabolism: 24, 26
- Ubiquinone and other terpenoid-quinone biosynthesis: 22, 23
- Cysteine and methionine metabolism: 22, 21
- Metabolism of xenobiotics by cytochrome P450: 21, 6
- Valine, leucine and isoleucine degradation: 20, 23
- Galactose metabolism: 20, 14
- Glycine, serine and threonine metabolism: 19, 22
- Alanine, aspartate and glutamate metabolism: 18, 18
- Phenylalanine metabolism: 16, 31
- Phenylalanine, tyrosine and tryptophan biosynthesis: 16, 20
- Pentose phosphate pathway: 15, 16
- Starch and sucrose metabolism: 15, 22
- One carbon pool by folate: 15, 10
- Valine, leucine and isoleucine biosynthesis: 15, 7
- Terpenoid backbone biosynthesis: 14, 9
- Histidine metabolism: 14, 19
- Fatty acid elongation: 14, 9
- Glycerophospholipid metabolism: 13, 19
- Nicotinate and nicotinamide metabolism: 13, 14
- Fructose and mannose metabolism: 13, 16
- Glyoxylate and dicarboxylate metabolism: 12, 24
- Pantothenate and CoA biosynthesis: 11, 14
- Benzoate degradation: 11, 19
- Amino sugar and nucleotide sugar metabolism: 11, 7
- Thiamine metabolism: 11, 12
- Glycerolipid metabolism: 10, 17
- Riboflavin metabolism: 10, 10
- Lysine biosynthesis: 10, 16
- Citrate cycle (TCA cycle): 10, 15
- Selenocompound metabolism: 9, 19
- Glutathione metabolism: 9, 8
- Pyruvate metabolism: 9, 15
- Chlorocyclohexane and chlorobenzene degradation: 9, 4
- Steroid hormone biosynthesis: 9, 3
- Drug metabolism - other enzymes: 8, 12
- Peptidoglycan biosynthesis: 8, 13
- Fatty Acid Degradation: 8, 20
- Limonene and pinene degradation: 8, 9
- Toluene degradation: 8, 4
- Vitamin B6 metabolism: 8, 4
- Lysine degradation: 7, 7
- Tryptophan metabolism: 7, 11
- Nitrogen metabolism: 7, 8
- Tyrosine metabolism: 7, 7
- Carotenoid biosynthesis: 7, 4
- Steroid biosynthesis: 7, 1
- Sulfur metabolism: 6, 8
- beta-Alanine metabolism: 6, 9
- alpha-Linolenic acid metabolism: 6, 4
- Folate biosynthesis: 6, 10
- Methane metabolism: 6, 7
- Glucosinolate biosynthesis: 6, 1
- Propanoate metabolism: 5, 7
- Cyanoamino acid metabolism: 5, 7
- Sphingolipid metabolism: 5, 5
- Pentose and glucuronate interconversions: 5, 6
- Chloroalkane and chloroalkene degradation: 5, 7
- Fluorobenzoate degradation: 5, 3
- Streptomycin biosynthesis: 5, 9
- Aminobenzoate degradation: 5, 7
- Geraniol degradation: 4, 6
- Inositol phosphate metabolism: 4, 4
- Drug metabolism - cytochrome P450: 4, 5
- Xylene degradation: 4, 2
- Arachidonic acid metabolism: 4, 1
- Lipopolysaccharide biosynthesis: 3, 3
- Steroid degradation: 3, 5
- Biosynthesis of unsaturated fatty acids: 3, 7
- D-Glutamine and D-glutamate metabolism: 3, 5
- Butanoate metabolism: 3, 3
- Styrene degradation: 3, 5
- fatty acid beta-oxidation II (peroxisome): 3, 7
- Retinol metabolism: 3, 4
- D-Alanine metabolism: 3, 4
- phytyl diphosphate biosynthesis: 3, 1
- Biotin metabolism: 3, 2
- Aminoacyl-tRNA biosynthesis: 2, 3
- Phenylpropanoid biosynthesis: 2, 5
- molybdenum cofactor biosynthesis: 2, 7
- Synthesis and degradation of ketone bodies: 2, 3
- Ascorbate and aldarate metabolism: 2, 4
- Taurine and hypotaurine metabolism: 2, 3
- Butirosin and neomycin biosynthesis: 2, 2
- Primary bile acid biosynthesis: 2, 2
- Naphthalene degradation: 2, 3
- Carbon fixation in photosynthetic organisms: 2, 2
- C5-Branched dibasic acid metabolism: 2, 4
- flaviolin dimer and mompain biosynthesis: 2, 1
- NAD de novo biosynthesis II (from tryptophan): 2, 0
- capsaicin biosynthesis: 2, 0
- pyruvate fermentation to acetate and lactate I: 1, 10
- lactose degradation II: 1, 1
- Ethylbenzene degradation: 1, 3
- acetyl-CoA fermentation to butanoate II: 1, 2
- methanol oxidation to carbon dioxide: 1, 2
- Caprolactam degradation: 1, 4
- N-Glycan biosynthesis: 1, 5
- base-degraded thiamine salvage: 1, 1
- Carbon fixation pathways in prokaryotes: 1, 1
- beta-alanine biosynthesis II: 1, 3
- Penicillin and cephalosporin biosynthesis: 1, 1
- enterobacterial common antigen biosynthesis: 1, 3
- cyanate degradation: 1, 2
- unsaturated, even numbered fatty acid beta-oxidation: 1, 3
- Biosynthesis of ansamycins: 1, 1
- sulfide oxidation III (persulfide dioxygenase): 1, 2
- glycerol degradation V: 1, 2
- superpathway of cytosolic glycolysis (plants), pyruvate dehydrogenase and TCA cycle: 1, 3
- superpathway of seleno-compound metabolism: 1, 2
- Biosynthesis of type II polyketide backbone: 1, 1
- Ether lipid metabolism: 1, 1
- Biosynthesis of type II polyketide products: 1, 1
- Phosphonate and phosphinate metabolism: 1, 1
- superpathway of aromatic compound degradation via 3-oxoadipate: 1, 0
- Bisphenol degradation: 1, 0
- mevalonate pathway II (archaea): 1, 0
- L-methionine biosynthesis IV (archaea): 1, 0
- poly(ribitol phosphate) wall teichoic acid biosynthesis I (B. subtilis): 1, 0
- iron reduction and absorption: 1, 0
- indole-3-acetate degradation: 1, 0
- L-lysine biosynthesis I: 1, 0
- 4-aminophenol degradation: 1, 0
- nitrate reduction I (denitrification): 1, 0
- Monoterpenoid biosynthesis: 1, 0
- L-leucine degradation I: 1, 0
- superpathway of phospholipid biosynthesis I (bacteria): 1, 0
- assimilatory sulfate reduction II: 1, 0
- nitrite-dependent anaerobic methane oxidation: 1, 0

Biomass reaction Biomass Reaction: 0.4 Protein biosynthesis + 0.15 RNA transcription + 0.05 DNA replication + 0.05 Lipid + 0.2 Cell Wall polymer + 0.2 Cofactor Pool + 20 H2O + 20 ATP => Biomass + 20 ADP + 20 Phosphate